Organism: Ophiocordyceps camponoti-floridani. Proteins placed by automatic annotation (unreviewed entries).

Sub-pathway: S-methyl-5-thio-alpha-D-ribose 1-phosphate from S-methyl-5'-thioadenosine (phosphorylase route)
Step 1 of 1: S-methyl-5'-thioadenosine phosphorylase (EC 2.4.2.28). Genes: GQ602_001181 (A0A8H4QDU7)
  S-methyl-5'-thioadenosine + phosphate = 5-(methylsulfanyl)-alpha-D-ribose 1-phosphate + adenine [RHEA:11852]

Sub-pathway: L-methionine from S-methyl-5-thio-alpha-D-ribose 1-phosphate
Step 1 of 6: S-methyl-5-thioribose-1-phosphate isomerase (EC 5.3.1.23). Genes: MRI1 (GQ602_005421, A0A8H4Q3B1)
  5-(methylsulfanyl)-alpha-D-ribose 1-phosphate = 5-(methylsulfanyl)-D-ribulose 1-phosphate [RHEA:19989]
Step 2 of 6: methylthioribulose 1-phosphate dehydratase (EC 4.2.1.109). Genes: MDE1 (GQ602_000334, A0A8H4VGE1)
  5-(methylsulfanyl)-D-ribulose 1-phosphate = 5-methylsulfanyl-2,3-dioxopentyl phosphate + H2O [RHEA:15549]
Step 5 of 6: acireductone dioxygenase (Ni(2+)-requiring) (EC 1.13.11.53); acireductone dioxygenase (Fe(2+)-requiring) (EC 1.13.11.54). Genes: ADI1 (GQ602_004257, A0A8H4Q6E7)
  1,2-dihydroxy-5-(methylsulfanyl)pent-1-en-3-one + O2 = 3-(methylsulfanyl)propanoate + CO + formate + 2 H(+) [RHEA:14161]
  1,2-dihydroxy-5-(methylsulfanyl)pent-1-en-3-one + O2 = 4-methylsulfanyl-2-oxobutanoate + formate + 2 H(+) [RHEA:24504]

Pathway: L-methionine biosynthesis via salvage pathway (amino-acid biosynthesis) in Ophiocordyceps camponoti-floridani.
